Enzyme classification > EC_2 transferases > EC_2.3 acyltransferase
Cardamine hirsuta, MapMan bin assignment (PLAZA 5.0)

Identifier: 50.2.3
Parent bin: Enzyme classification > EC_2 transferases

Genes assigned to this bin (58):
- CARHR002770
- CARHR026700
- CARHR026710
- CARHR027100
- CARHR072650
- CARHR077500
- CARHR113980
- CARHR134190
- CARHR134930
- CARHR147030
- CARHR153070
- CARHR153080
- CARHR153150
- CARHR157550
- CARHR157590
- CARHR157950
- CARHR159620
- CARHR159640
- CARHR159650
- CARHR159670
- CARHR159700
- CARHR159720
- CARHR159740
- CARHR159750
- CARHR174950
- CARHR181320
- CARHR181400
- CARHR185110
- CARHR195640
- CARHR195650
- CARHR205330
- CARHR210430
- CARHR214620
- CARHR219470
- CARHR222040
- CARHR222060
- CARHR240470
- CARHR254660
- CARHR256740
- CARHR262410
- CARHR263260
- CARHR263270
- CARHR263290
- CARHR263310
- CARHR263320
- CARHR263330
- CARHR263340
- CARHR263350
- CARHR263360
- CARHR263370
- CARHR263380
- CARHR263610
- CARHR271580
- CARHR274860
- CARHR274880
- CARHR280490
- CARHR280500
- CARHR287030
